EMBL GEMs Amycolatopsis benzoatilytica AK 16 65: Glycolysis / Gluconeogenesis
Organism: Amycolatopsis benzoatilytica AK 16 65
24 reactions and 43 genes.
The model file names no subsystems; reactions are grouped by the subsystem or pathway that their identifiers have in BiGG, VMH, KEGG or MetaCyc, so a group may be only a fragment of its pathway.

reaction | equation | compartment | EC | gene rule | PMID
ALCD2y: Alcohol dehydrogenase (ethanol, NADP) | Ethanol + NADP+ ⇌ Acetaldehyde + H+ + NADPH | cytosol | 1.1.1.1, 1.1.1.184, 1.1.1.2 | WP_020661185.1 or WP_020662975.1 | -
ENO: Enolase | D-Glycerate 2-phosphate ⇌ H2O + Phosphoenolpyruvate | cytosol | 4.2.1.11 | WP_020658495.1 or WP_020664774.1 | -
PYK: Pyruvate kinase | ADP + H+ + Phosphoenolpyruvate → ATP + Pyruvate | cytosol | 2.7.1.40 | WP_020657369.1 or WP_027927327.1 | -
LDH_L: L-lactate dehydrogenase | L-Lactate + NAD+ ⇌ H+ + NADH + Pyruvate | cytosol | 1.1.1.27 | WP_020658591.1 | -
PDH: Pyruvate dehydrogenase | CoA + NAD+ + Pyruvate → Acetyl-CoA + CO2 + NADH | cytosol | 2.3.1.12 | (WP_020657593.1 and WP_020657623.1 and WP_020661248.1) or (WP_020660050.1 and WP_020660051.1 and WP_027927646.1 and WP_027927705.1) | -
POR_syn: Pyruvate-ferredoxin oxidoreductase | CoA + Pyruvate + 2 Oxidized ferredoxin → Acetyl-CoA + CO2 + H+ + 2 Reduced ferredoxin | cytosol | 1.2.7.1, 1.2.7.11 | - | -
PPS: Phosphoenolpyruvate synthase | ATP + H2O + Pyruvate → AMP + 2 H+ + Phosphoenolpyruvate + Phosphate | cytosol | 2.7.9.2 | WP_020658868.1 or WP_020665142.1 | -
G6PI3: Glucose 6 phosphate isomerase | Beta D glucose 6 phosphate ⇌ D-Fructose 6-phosphate | cytosol | 5.3.1.9 | WP_020658159.1 | -
PFK: Phosphofructokinase | ATP + D-Fructose 6-phosphate → ADP + D-Fructose 1,6-bisphosphate + H+ | cytosol | 2.7.1.11 | WP_020657855.1 and WP_020659194.1 | -
FBA: Fructose-bisphosphate aldolase | D-Fructose 1,6-bisphosphate ⇌ Dihydroxyacetone phosphate + Glyceraldehyde 3-phosphate | cytosol | 4.1.2.13 | WP_020658846.1 or WP_020659195.1 or WP_020663933.1 | -
TPI: Triose-phosphate isomerase | Dihydroxyacetone phosphate ⇌ Glyceraldehyde 3-phosphate | cytosol | 5.3.1.1 | WP_020658152.1 | -
GAPD: Glyceraldehyde-3-phosphate dehydrogenase | Glyceraldehyde 3-phosphate + NAD+ + Phosphate ⇌ 3-Phospho-D-glyceroyl phosphate + H+ + NADH | cytosol | 1.2.1.59 | WP_020658150.1 | -
PGK: Phosphoglycerate kinase | 3-Phospho-D-glycerate + ATP ⇌ 3-Phospho-D-glyceroyl phosphate + ADP | cytosol | 2.7.2.3 | WP_020658151.1 | -
FBP: Fructose-bisphosphatase | D-Fructose 1,6-bisphosphate + H2O → D-Fructose 6-phosphate + Phosphate | cytosol | 3.1.3.11 | WP_020661078.1 or WP_027928056.1 or WP_027928508.1 | -
PGI: Glucose-6-phosphate isomerase | D-Glucose 6-phosphate ⇌ D-Fructose 6-phosphate | cytosol | 5.3.1.9 | WP_020658159.1 | -
GCCc: Glycine-cleavage complex | NAD+ + Dihydrolipolprotein → H+ + NADH + Lipoylprotein | cytosol | 1.8.1.4 | WP_020657624.1 or WP_027927705.1 or (WP_020657578.1 and WP_027928065.1) | -
HEX1: Hexokinase (D-glucose:ATP) | ATP + D-Glucose → ADP + D-Glucose 6-phosphate + H+ | cytosol | 2.7.1.2 | WP_020657456.1 or WP_020657846.1 or WP_027927740.1 | -
PEPCK_re: PEPCK re | GTP + Oxaloacetate → CO2 + GDP + Phosphoenolpyruvate | cytosol | 4.1.1.32 | WP_020663786.1 | -
PGM: Phosphoglycerate mutase | D-Glycerate 2-phosphate ⇌ 3-Phospho-D-glycerate | cytosol | 5.4.2.12 | WP_020659809.1 or WP_020663423.1 or WP_034289358.1 or WP_051124769.1 | -
GLBRAN2: 1,4-alpha-glucan branching enzyme (glycogen -> bglycogen) | Glycogen → Branching glycogen | cytosol | 2.4.1.18 | WP_027927670.1 | -
GLDBRAN2: Glycogen debranching enzyme (bglycogen -> glycogen) | Branching glycogen → Glycogen | cytosol | 2.4.1.18 | WP_020660261.1 | -
GLCP: Glycogen phosphorylase | Glycogen + Phosphate → D-Glucose 1-phosphate | cytosol | - | WP_020661941.1 or WP_027927670.1 | -
GLGC: Glucose-1-phosphate adenylyltransferase | ATP + D-Glucose 1-phosphate + H+ → ADPglucose + Diphosphate | cytosol | 2.7.7.27 | WP_020658453.1 | -
GLCS1: Glycogen synthase (ADPGlc) | ADPglucose → ADP + Glycogen + H+ | cytosol | 2.4.1.21 | - | -